Pathway: Amino sugar and nucleotide sugar metabolism - Ruminococcus bovis
KEGG pathway ruj00520
Organism: Ruminococcus bovis (Prokaryotes > Bacteria > Clostridia > Ruminococcus)
Derived from the reference map by orthology, which does not show that the pathway is active here.
Class: Metabolism > Glycan biosynthesis and metabolism

UDP-MurNAc biosynthesis, Fru-6P => UDP-MurNAc (module M00995, complete in this genome):
(1) D-Fructose 6-phosphate => D-Glucosamine 6-phosphate. L-Glutamine + D-Fructose 6-phosphate <=> L-Glutamate + D-Glucosamine 6-phosphate (R00768, EC 2.6.1.16). Catalysed by glutamine---fructose-6-phosphate transaminase (isomerizing): glmS (E5Z56_03945).
(2) D-Glucosamine 6-phosphate <=> alpha-D-Glucosamine 1-phosphate. alpha-D-Glucosamine 1-phosphate <=> D-Glucosamine 6-phosphate (R02060, EC 5.4.2.10). Catalysed by phosphoglucosamine mutase: E5Z56_01215.
(3) alpha-D-Glucosamine 1-phosphate => N-Acetyl-alpha-D-glucosamine 1-phosphate. Acetyl-CoA + alpha-D-Glucosamine 1-phosphate <=> CoA + N-Acetyl-alpha-D-glucosamine 1-phosphate (R05332, EC 2.3.1.157). Catalysed by bifunctional UDP-N-acetylglucosamine pyrophosphorylase / glucosamine-1-phosphate N-acetyltransferase: E5Z56_00610.
(4) N-Acetyl-alpha-D-glucosamine 1-phosphate => UDP-N-acetyl-alpha-D-glucosamine. UTP + N-Acetyl-alpha-D-glucosamine 1-phosphate <=> Diphosphate + UDP-N-acetyl-alpha-D-glucosamine (R00416, EC 2.7.7.23). Catalysed by bifunctional UDP-N-acetylglucosamine pyrophosphorylase / glucosamine-1-phosphate N-acetyltransferase: E5Z56_00610.
(5) UDP-N-acetyl-alpha-D-glucosamine => UDP-N-acetyl-3-(1-carboxyvinyl)-D-glucosamine. Phosphoenolpyruvate + UDP-N-acetyl-alpha-D-glucosamine <=> UDP-N-acetyl-3-(1-carboxyvinyl)-D-glucosamine + Orthophosphate (R00660, EC 2.5.1.7). Catalysed by UDP-N-acetylglucosamine 1-carboxyvinyltransferase: E5Z56_03415.
(6) UDP-N-acetyl-3-(1-carboxyvinyl)-D-glucosamine => UDP-N-acetylmuramate. UDP-N-acetylmuramate + NAD+ <=> UDP-N-acetyl-3-(1-carboxyvinyl)-D-glucosamine + NADH + H+ (R03191, EC 1.3.1.98). Catalysed by UDP-N-acetylmuramate dehydrogenase: murB (E5Z56_09155). Alternatively: UDP-N-acetylmuramate + NADP+ <=> UDP-N-acetyl-3-(1-carboxyvinyl)-D-glucosamine + NADPH + H+ (R03192, EC 1.3.1.98). Catalysed by UDP-N-acetylmuramate dehydrogenase: murB.

UDP-Glc biosynthesis, Glc => UDP-Glc (module M00549, complete in this genome):
(1) alpha-D-Glucose => alpha-D-Glucose 6-phosphate. ATP + alpha-D-Glucose <=> ADP + alpha-D-Glucose 6-phosphate (R01786, EC 2.7.1.2). Catalysed by glucokinase: E5Z56_04870.
(2) alpha-D-Glucose 6-phosphate <=> D-Glucose 1-phosphate. D-Glucose 1-phosphate <=> alpha-D-Glucose 6-phosphate (R00959, EC 5.4.2.2). Catalysed by phosphoglucomutase: E5Z56_00050.
(3) D-Glucose 1-phosphate <=> UDP-glucose. UTP + D-Glucose 1-phosphate <=> Diphosphate + UDP-glucose (R00289, EC 2.7.7.9). Catalysed by UTP--glucose-1-phosphate uridylyltransferase: galU (E5Z56_00220).

UDP-Gal biosynthesis, Gal => UDP-Gal (module M00554, complete in this genome):
(1) alpha-D-Galactose => alpha-D-Galactose 1-phosphate. ATP + alpha-D-Galactose <=> ADP + alpha-D-Galactose 1-phosphate (R01092, EC 2.7.1.6). Catalysed by galactokinase: E5Z56_03255.
(2) alpha-D-Galactose 1-phosphate <=> UDP-alpha-D-galactose. UDP-glucose + alpha-D-Galactose 1-phosphate <=> D-Glucose 1-phosphate + UDP-alpha-D-galactose (R00955, EC 2.7.7.12). Catalysed by UDPglucose--hexose-1-phosphate uridylyltransferase: galT (E5Z56_03245).

Further reactions:
* UDP-glucose <=> UDP-alpha-D-galactose (R00291, EC 5.1.3.2). Catalysed by UDP-glucose 4-epimerase: galE (E5Z56_02985), galE (E5Z56_03250).
* Chitobiose => N-Acetyl-D-glucosamine. Chitobiose + H2O <=> 2 N-Acetyl-D-glucosamine (R00022, EC 3.2.1.52). Catalysed by beta-N-acetylhexosaminidase: E5Z56_06315.
* alpha-D-Glucose 6-phosphate <=> beta-D-Fructose 6-phosphate (R02740, EC 5.3.1.9). Catalysed by glucose-6-phosphate isomerase: E5Z56_08195.
* alpha-D-Glucose 6-phosphate <=> D-Fructose 6-phosphate (R13199, EC 5.3.1.9). Catalysed by glucose-6-phosphate isomerase: E5Z56_08195.
* D-Glucose 1-phosphate <=> ADP-glucose. ATP + D-Glucose 1-phosphate <=> Diphosphate + ADP-glucose (R00948, EC 2.7.7.27). Catalysed by glucose-1-phosphate adenylyltransferase: E5Z56_07100, glgD (E5Z56_07105).

Modules complete in this genome:
* UDP-Glc biosynthesis, Glc => UDP-Glc (M00549)
* UDP-Gal biosynthesis, Gal => UDP-Gal (M00554)
* UDP-GlcNAc biosynthesis, prokaryotes, Fru-6P => UDP-GlcNAc (M00909)
* UDP-MurNAc biosynthesis, Fru-6P => UDP-MurNAc (M00995)
